# Peroxisome - Thalassospira tepidiphila
KEGG pathway ttb04146
Organism: Thalassospira tepidiphila (Prokaryotes > Bacteria > Alphaproteobacteria > Thalassospira)
Projected from a reference pathway through KEGG orthologs, so not all of it need apply to this organism.
Only part of this genome's gene assignments is listed here.
Class: Cellular Processes > Transport and catabolism

Genes
* MACH01_08570: isocitrate dehydrogenase [K00031; EC 1.1.1.42]
* MACH01_15360: malonyl-CoA decarboxylase [K01578; EC 4.1.1.9]
* MACH01_23090: decarboxylase [K01578; EC 4.1.1.9]
* liuE (MACH01_12310): hydroxymethylglutaryl-CoA lyase [K01640; EC 4.1.3.4]
* sodF (MACH01_35710): superoxide dismutase, Fe-Mn family [K04564; EC 1.15.1.1]
